Glycine, serine and threonine metabolism - Janibacter terrae
KEGG pathway jtr00260
Organism: Janibacter terrae (Prokaryotes > Bacteria > Actinomycetota > Janibacter)
The steps and any description are KEGG's general ones. This genome's genes are matched to them by orthology.
Only part of this genome's gene assignments is listed here.
Class: Metabolism > Amino acid metabolism

Serine is derived from 3-phospho-D-glycerate, an intermediate of glycolysis, and glycine is derived from serine. Threonine is an essential amino acid, which animals cannot synthesize. In bacteria and plants, threonine is derived from aspartate.

Serine biosynthesis, glycerate-3P => serine (module M00020, complete in this genome)
1. 3-Phospho-D-glycerate <=> 3-Phosphonooxypyruvate. 3-Phospho-D-glycerate + NAD+ <=> 3-Phosphonooxypyruvate + NADH + H+ (R01513, EC 1.1.1.95). Catalysed by D-3-phosphoglycerate dehydrogenase / 2-oxoglutarate reductase: serA (V3C34_15695).
2. 3-Phosphonooxypyruvate <=> O-Phospho-L-serine. O-Phospho-L-serine + 2-Oxoglutarate <=> 3-Phosphonooxypyruvate + L-Glutamate (R04173, EC 2.6.1.52). Catalysed by phosphoserine aminotransferase: serC (V3C34_04895).
3. O-Phospho-L-serine => L-Serine. O-Phospho-L-serine + H2O <=> L-Serine + Orthophosphate (R00582, EC 3.1.3.3). Catalysed by phosphoserine phosphatase: serB (V3C34_11215).

Ectoine biosynthesis, aspartate => ectoine (module M00033, complete in this genome)
1. L-Aspartate => 4-Phospho-L-aspartate. Reaction R00480.
2. 4-Phospho-L-aspartate => L-Aspartate 4-semialdehyde. L-Aspartate 4-semialdehyde + Orthophosphate + NADP+ <=> 4-Phospho-L-aspartate + NADPH + H+ (R02291, EC 1.2.1.11). Catalysed by aspartate-semialdehyde dehydrogenase: V3C34_17120.
3. L-Aspartate 4-semialdehyde => L-2,4-Diaminobutanoate. L-Glutamate + L-Aspartate 4-semialdehyde <=> 2-Oxoglutarate + L-2,4-Diaminobutanoate (R06977, EC 2.6.1.76). Catalysed by diaminobutyrate-2-oxoglutarate transaminase: ectB (V3C34_10590).
4. L-2,4-Diaminobutanoate => N(gamma)-Acetyldiaminobutyrate. L-2,4-Diaminobutanoate + Acetyl-CoA <=> N(gamma)-Acetyldiaminobutyrate + CoA (R06978, EC 2.3.1.178). Catalysed by L-2,4-diaminobutyric acid acetyltransferase: ectA (V3C34_10595).
5. N(gamma)-Acetyldiaminobutyrate => Ectoine. Reaction R06979.

Glycine cleavage system (module M00621, complete in this genome)
1. Glycine + Lipoylprotein <=> [Protein]-S8-aminomethyldihydrolipoyllysine + CO2 (R03425, EC 1.4.4.2). Catalysed by glycine cleavage system P protein (glycine dehydrogenase): gcvP (V3C34_10645).
2. [Protein]-S8-aminomethyldihydrolipoyllysine + Tetrahydrofolate <=> Dihydrolipoylprotein + 5,10-Methylenetetrahydrofolate + Ammonia (R04125, EC 2.1.2.10). Catalysed by glycine cleavage system T protein (aminomethyltransferase): gcvT (V3C34_09510).
3. Dihydrolipoylprotein => Lipoylprotein. Dihydrolipoylprotein + NAD+ <=> Lipoylprotein + NADH + H+ (R03815, EC 1.8.1.4). Catalysed by dihydrolipoyl dehydrogenase: lpdA (V3C34_09500), lpdA (V3C34_13430).
4. From the substrate of step 2: Glycine + Tetrahydrofolate => Ammonia + 5,10-Methylenetetrahydrofolate. Glycine + Tetrahydrofolate + NAD+ <=> 5,10-Methylenetetrahydrofolate + Ammonia + CO2 + NADH + H+ (R01221, EC 1.4.1.27). Catalysed by glycine cleavage system P protein (glycine dehydrogenase): gcvP; dihydrolipoyl dehydrogenase: lpdA; glycine cleavage system T protein (aminomethyltransferase): gcvT; glycine cleavage system H protein: gcvH (V3C34_10620).

Threonine biosynthesis, aspartate => homoserine => threonine (module M00018, partly present)
1. L-Aspartate => 4-Phospho-L-aspartate. Reaction R00480.
2. 4-Phospho-L-aspartate => L-Aspartate 4-semialdehyde. Reaction R02291 (V3C34_17120), as in step 2 of module M00033.
3. L-Aspartate 4-semialdehyde <=> L-Homoserine. Reaction R01773 or R01775.
4. L-Homoserine => O-Phospho-L-homoserine. ATP + L-Homoserine <=> ADP + O-Phospho-L-homoserine (R01771, EC 2.7.1.39). Catalysed by homoserine kinase: thrB (V3C34_07165).
5. O-Phospho-L-homoserine => L-Threonine. O-Phospho-L-homoserine + H2O <=> L-Threonine + Orthophosphate (R01466, EC 4.2.3.1). Catalysed by threonine synthase: thrC (V3C34_07160).

Further reactions
* Glycine <=> L-Serine. 5,10-Methylenetetrahydrofolate + Glycine + H2O <=> Tetrahydrofolate + L-Serine (R00945, EC 2.1.2.1). Catalysed by glycine hydroxymethyltransferase: glyA (V3C34_07205).
* L-Serine => Pyruvate. L-Serine <=> Pyruvate + Ammonia (R00220, EC 4.3.1.19). Catalysed by threonine dehydratase: V3C34_01405.
* L-Threonine => 2-Oxobutanoate. L-Threonine <=> 2-Oxobutanoate + Ammonia (R00996, EC 4.3.1.19). Catalysed by threonine dehydratase: V3C34_01405.
* L-Threonine => L-2-Amino-3-oxobutanoic acid. L-Threonine + NAD+ <=> L-2-Amino-3-oxobutanoic acid + NADH + H+ (R01465, EC 1.1.1.103). Catalysed by threonine 3-dehydrogenase: tdh (V3C34_10695).
* L-Serine <=> D-Serine (R00589, EC 5.1.1.10). Catalysed by amino-acid racemase: V3C34_15690.
* L-Serine => L-Tryptophan. L-Serine + Indoleglycerol phosphate <=> L-Tryptophan + D-Glyceraldehyde 3-phosphate + H2O (R02722, EC 4.2.1.20). Catalysed by tryptophan synthase alpha chain: trpA (V3C34_11670).
* 2-Phospho-D-glycerate <=> 3-Phospho-D-glycerate (R01518, EC 5.4.2.11). Catalysed by 2,3-bisphosphoglycerate-dependent phosphoglycerate mutase: V3C34_04050.

Modules complete in this genome
* Serine biosynthesis, glycerate-3P => serine (M00020)
* Ectoine biosynthesis, aspartate => ectoine (M00033)
* Glycine cleavage system (M00621)
